Cell division > meiotic recombination > DNA strand exchange > RPA presynaptic filament assembly factor complex > component RPA1
Arabidopsis thaliana, MapMan bin assignment (MapMan store resource 532)

Identifier: 13.3.4.4.1
Parent bin: Cell division > meiotic recombination > DNA strand exchange > RPA presynaptic filament assembly factor complex

Genes assigned to this bin (5):
AT4G19130, RPA1A, RPA70B, RPA70C, RPA70D
